A KEGG organism pathway
Organism: Cavia porcellus (domestic guinea pig) (Eukaryotes > Animals > Mammals > Rodents)
The steps and any description are KEGG's general ones. This genome's genes are matched to them by orthology.

[Reaction sequence 1 (genes listed for only part of it)]
1) 4-Hydroxybenzoate + all-trans-Polyprenyl diphosphate => 4-Hydroxy-3-polyprenylbenzoate. all-trans-Polyprenyl diphosphate + 4-Hydroxybenzoate <=> 4-Hydroxy-3-polyprenylbenzoate + Diphosphate (R05000, EC 2.5.1.39). Catalysed by 4-hydroxybenzoate polyprenyltransferase: Coq2 (100722163).
2) 4-Hydroxy-3-polyprenylbenzoate => 3,4-Dihydroxy-5-polyprenylbenzoate. 4-Hydroxy-3-polyprenylbenzoate + 2 Reduced [2Fe-2S] ferredoxin + Oxygen + 2 H+ <=> 3,4-Dihydroxy-5-polyprenylbenzoate + 2 Oxidized [2Fe-2S] ferredoxin + H2O (R08770, EC 1.14.15.45). Catalysed by 4-hydroxy-3-polyprenylbenzoate 5-hydroxylase / 2-methoxy-6-polyprenylphenol 4-hydroxylase: Coq6 (100731940).
3) 3,4-Dihydroxy-5-polyprenylbenzoate => 3-Methoxy-4-hydroxy-5-polyprenylbenzoate. 3,4-Dihydroxy-5-polyprenylbenzoate + S-Adenosyl-L-methionine <=> 3-Methoxy-4-hydroxy-5-polyprenylbenzoate + S-Adenosyl-L-homocysteine (R08771, EC 2.1.1.114). Catalysed by polyprenyldihydroxybenzoate methyltransferase / 3-demethylubiquinol 3-O-methyltransferase: Coq3 (100724558).
4) 3-Methoxy-4-hydroxy-5-polyprenylbenzoate => 2-Polyprenyl-6-methoxyphenol. 3-Methoxy-4-hydroxy-5-polyprenylbenzoate <=> 2-Polyprenyl-6-methoxyphenol + CO2 (R08772, EC 4.1.1.130). Catalysed by 4-hydroxy-3-methoxy-5-polyprenylbenzoate decarboxylase: Coq4 (100716264).
5) 2-Polyprenyl-6-methoxyphenol => 2-Methoxy-6-all-trans-polyprenyl-1,4-benzoquinol. 2-Polyprenyl-6-methoxyphenol + 2 Reduced [2Fe-2S] ferredoxin + Oxygen + 2 H+ <=> 2-Methoxy-6-all-trans-polyprenyl-1,4-benzoquinol + 2 Oxidized [2Fe-2S] ferredoxin + H2O (R13426, EC 1.14.15.46). Catalysed by 4-hydroxy-3-polyprenylbenzoate 5-hydroxylase / 2-methoxy-6-polyprenylphenol 4-hydroxylase: Coq6.
6) 2-Methoxy-6-all-trans-polyprenyl-1,4-benzoquinol => 5-Methoxy-2-methyl-3-(all-trans-polyprenyl)benzene-1,4-diol. S-Adenosyl-L-methionine + 2-Methoxy-6-all-trans-polyprenyl-1,4-benzoquinol <=> S-Adenosyl-L-homocysteine + 5-Methoxy-2-methyl-3-(all-trans-polyprenyl)benzene-1,4-diol (R09737, EC 2.1.1.201). Catalysed by 2-methoxy-6-polyprenyl-1,4-benzoquinol methylase: Coq5 (100723688).
7) 5-Methoxy-2-methyl-3-(all-trans-polyprenyl)benzene-1,4-diol <=> 2-Polyprenyl-3-methyl-6-methoxy-1,4-benzoquinone. Reaction R13456. No gene is listed for this step.
8) 2-Polyprenyl-3-methyl-6-methoxy-1,4-benzoquinone => 2-Polyprenyl-3-methyl-5-hydroxy-6-methoxy-1,4-benzoquinone. 2-Polyprenyl-3-methyl-6-methoxy-1,4-benzoquinone + NADH + Oxygen <=> 2-Polyprenyl-3-methyl-5-hydroxy-6-methoxy-1,4-benzoquinone + NAD+ + H2O (R13408, EC 1.14.13.253). Catalysed by 3-demethoxyubiquinone 3-hydroxylase (NADH): Coq7 (100735871).
9) 2-Polyprenyl-3-methyl-5-hydroxy-6-methoxy-1,4-benzoquinone <=> Ubiquinone. 2-Polyprenyl-3-methyl-5-hydroxy-6-methoxy-1,4-benzoquinone + S-Adenosyl-L-methionine <=> Ubiquinone + S-Adenosyl-L-homocysteine (R08781, EC 2.1.1.64). Catalysed by polyprenyldihydroxybenzoate methyltransferase / 3-demethylubiquinol 3-O-methyltransferase: Coq3.

[Further reactions]
* 5-Methoxy-2-methyl-3-(all-trans-polyprenyl)benzene-1,4-diol => 3-Demethylubiquinol. 5-Methoxy-2-methyl-3-(all-trans-polyprenyl)benzene-1,4-diol + Reduced acceptor + Oxygen <=> 3-Demethylubiquinol + Acceptor + H2O (R12067, EC 1.14.99.60). Catalysed by 3-demethoxyubiquinol 3-hydroxylase: Coq7.
* Phylloquinol => Vitamin K1 epoxide. Gla protein + Vitamin K1 epoxide + H2O <=> Gla protein precursor + Phylloquinol + CO2 + Oxygen (R05144, EC 4.1.1.90). Catalysed by vitamin K-dependent gamma-carboxylase: Ggcx (100730272).
* Vitamin K1 epoxide => Phylloquinone. Phylloquinone + Oxidized dithiothreitol + H2O <=> Vitamin K1 epoxide + Dithiothreitol (R03511, EC 1.17.4.4). Catalysed by vitamin-K-epoxide reductase (warfarin-sensitive): Vkorc1 (100717597), Vkorc1l1 (100720684).
* Phylloquinone => Phylloquinol. Phylloquinone + NADH + H+ <=> Phylloquinol + NAD+ (R03816, EC 1.6.5.2). Catalysed by NAD(P)H dehydrogenase (quinone): Nqo1 (100135582).
* Links 2-Polyprenyl-3-methyl-6-methoxy-1,4-benzoquinone and 2-Polyprenyl-3-methyl-5-hydroxy-6-methoxy-1,4-benzoquinone. 2-Polyprenyl-3-methyl-6-methoxy-1,4-benzoquinone + Reduced acceptor + Oxygen <=> 2-Polyprenyl-3-methyl-5-hydroxy-6-methoxy-1,4-benzoquinone + Acceptor + H2O (R08775, EC 1.14.13.-). Catalysed by 3-demethoxyubiquinol 3-hydroxylase: Coq7.
* Menaquinol => 2,3-Epoxymenaquinone. 2,3-Epoxymenaquinone + Gla protein + H2O <=> Menaquinol + Gla protein precursor + CO2 + Oxygen (R09991, EC 4.1.1.90). Catalysed by vitamin K-dependent gamma-carboxylase: Ggcx.
* 2,3-Epoxymenaquinone => Menaquinone. 2,3-Epoxymenaquinone + Dithiothreitol <=> Menaquinone + Oxidized dithiothreitol + H2O (R09992, EC 1.17.4.4). Catalysed by vitamin-K-epoxide reductase (warfarin-sensitive): Vkorc1, Vkorc1l1.
* Menaquinone => Menaquinol. Menaquinone + H+ + NADH <=> Menaquinol + NAD+ (R02964, EC 1.6.5.2). Catalysed by NAD(P)H dehydrogenase (quinone): Nqo1.
* L-Tyrosine => 3-(4-Hydroxyphenyl)pyruvate. L-Tyrosine + 2-Oxoglutarate <=> 3-(4-Hydroxyphenyl)pyruvate + L-Glutamate (R00734, EC 2.6.1.5). Catalysed by tyrosine aminotransferase: Tat (100727961).
* 3-(4-Hydroxyphenyl)pyruvate => Homogentisate. 3-(4-Hydroxyphenyl)pyruvate + Oxygen <=> Homogentisate + CO2 (R02521, EC 1.13.11.27). Catalysed by 4-hydroxyphenylpyruvate dioxygenase: Hpd (100714633).
* 2-Hexaprenyl-3-methyl-5-hydroxy-6-methoxy-1,4-benzoquinone => Ubiquinone. 2-Hexaprenyl-3-methyl-5-hydroxy-6-methoxy-1,4-benzoquinone + S-Adenosyl-L-methionine <=> Ubiquinone-6 + S-Adenosyl-L-homocysteine (R02175, EC 2.1.1.64). Catalysed by polyprenyldihydroxybenzoate methyltransferase / 3-demethylubiquinol 3-O-methyltransferase: Coq3.
* S-Adenosyl-L-methionine + 3-Demethylubiquinone-9 <=> S-Adenosyl-L-homocysteine + Ubiquinone-9 (R07235, EC 2.1.1.64). Catalysed by polyprenyldihydroxybenzoate methyltransferase / 3-demethylubiquinol 3-O-methyltransferase: Coq3.
* 2-Polyprenyl-6-methoxyphenol + Oxygen <=> 2-Polyprenyl-6-methoxy-1,4-benzoquinone + H2O (R08773, EC 1.14.13.-). Catalysed by 4-hydroxy-3-polyprenylbenzoate 5-hydroxylase / 2-methoxy-6-polyprenylphenol 4-hydroxylase: Coq6.
* 2-Polyprenyl-6-methoxy-1,4-benzoquinone + S-Adenosyl-L-methionine <=> 2-Polyprenyl-3-methyl-6-methoxy-1,4-benzoquinone + S-Adenosyl-L-homocysteine (R08774). Catalysed by 2-methoxy-6-polyprenyl-1,4-benzoquinol methylase: Coq5.

Name of this pathway: Ubiquinone and other terpenoid-quinone biosynthesis - Cavia porcellus (domestic guinea pig)
KEGG pathway cpoc00130
Class: Metabolism > Metabolism of cofactors and vitamins

[Modules complete in this genome]
* Ubiquinone biosynthesis, eukaryotes, 4-hydroxybenzoate + polyprenyl-PP => ubiquinone (M00128)
